Pathway: Degradation of flavonoids - Dickeya fangzhongdai DSM 101947
KEGG pathway dfn00946
Organism: Dickeya fangzhongdai DSM 101947 (Prokaryotes > Bacteria > Enterobacteria > Dickeya)
Projected from a reference pathway through KEGG orthologs, so not all of it need apply to this organism.
Class: Metabolism > Biosynthesis of other secondary metabolites

Flavonoids are polyphenolic compounds with the C6-C3-C6 skeleton structure. Natural flavonoids, including their O-glycoside and C-glycoside forms, are synthesized as plant secondary metabolites and thus ubiquitously found in foods of plant origin. Because of the potential health benefits of dietary flavonoids, there has been much interest in characterizing the involvement of gut microbiome and identifying key metabolites and their interactions. For example, equol metabolized from soy products is known to have estrogenic activity.

[Reactions]
  Daidzin => Daidzein. Daidzin + H2O <=> Daidzein + beta-D-Glucose (R13051, EC 3.2.1.21). Catalysed by beta-glucosidase: CVE23_08965, CVE23_09235.
  Genistin => Genistein. Genistin + H2O <=> Genistein + beta-D-Glucose (R13052, EC 3.2.1.21). Catalysed by beta-glucosidase: CVE23_08965, CVE23_09235.
  Isoquercitrin => Quercetin. Isoquercitrin + H2O <=> Quercetin + beta-D-Glucose (R13065, EC 3.2.1.21). Catalysed by beta-glucosidase: CVE23_08965, CVE23_09235.
  Naringenin 7-O-beta-D-glucoside => Naringenin. Naringenin 7-O-beta-D-glucoside + H2O <=> Naringenin + beta-D-Glucose (R13081, EC 3.2.1.21). Catalysed by beta-glucosidase: CVE23_08965, CVE23_09235.

[Compounds on the reference map, across all species]
Oxaloacetate; Quercetin; Naringenin; 4-Hydroxyphenylacetate; Phloretin; Dihydrokaempferol; 3,4-Dihydroxyphenylacetate; Apigenin; Luteolin; Taxifolin; Phloretate; Phloroglucinol; Isoquercitrin; Rutin; Eriodictyol; Kaempferol; Genistein; Naringenin 7-O-beta-D-glucoside; Genistin; Naringin; Daidzein; Daidzin; 3,4-Dihydroxyphenylpropanoate; Puerarin; 4-Hydroxycinnamoylmethane; Equol; Dihydrogenistein; Alphitonin; Maesopsin; (R)-Dihydrodaidzein; (S)-Dihydrodaidzein; (3S,4R)-Tetrahydrodaidzein; O-Desmethylangolensin; 6'-Hydroxy-O-desmethylangolensin; 3-Hydroxyphloretin; 5,7,8-Trihydroxy-2-(4-hydroxyphenyl)-2,3-dihydro-4H-chromen-4-one; (2E,4E)-2,4-Dihydroxy-4-[6-(4-hydroxyphenyl)-2,4-dioxodihydro-2H-pyran-3(4H)-ylidene]but-2-enoate; 5-(4-Hydroxyphenyl)-3-oxovalero-delta-lactone; 5-Hydroxy-5-(4-hydroxyphenyl)-3-oxopentanoate; 4-Hydroxy-4-(4-hydroxyphenyl)-butan-2-one

[Related pathways]
  Citrate cycle (TCA cycle)
